Pathway: MAPK signaling pathway - fly - Pseudochaenichthys georgianus (South Georgia icefish)
KEGG pathway pgeo04013
Organism: Pseudochaenichthys georgianus (South Georgia icefish) (Eukaryotes > Animals > Fishes > other Teleostei)
Projected from a reference pathway through KEGG orthologs, so not all of it need apply to this organism.
Class: Environmental Information Processing > Signal transduction

## Interactions and regulation (reference wiring, genes placed by orthology)
  egfra activates shc1.
  shc1 activates sos2.
  sos2 activates kras/zgc:55558.
  kras/zgc:55558 activates braf.
  braf binds ywhaba group (ywhaba, ywhaz, 117450013 [YWHAB_Q_Z], 117460771 [YWHAB_Q_Z], 117467558 [YWHAB_Q_Z]).
  braf phosphorylates map2k1.
  map2k1 phosphorylates mapk3/mapk1.
  mapk3/mapk1 inhibits cica/cicb, tle2b group (tle2b, tle2a, tle3a, tle3b, 117452151 [GRO], 117452473 [GRO]) and etv6/etv7 by phosphorylation.
  mapk3/mapk1 phosphorylates ets1.
  ets1 induces expression of prox3/117439976 [PROX1].
  tle2b group represses expression of nr2e1.
  cica/cicb represses expression of nr2e1.
  etv6/etv7 represses expression of prox3/117439976 [PROX1].
  117452043 [RASA1] inhibits kras/zgc:55558.
  ptpn11b/ptpn11a activates grb2b.
  grb2b activates sos2.
  spry2 inhibits grb2b.
  spry2 activates rasa3.
  rasa3 inhibits kras/zgc:55558.
  ppp2cab/117452313 [PPP2C]/117454053 [PPP2C] dephosphorylates ksr2 and braf.
  ksr2 binds ywhaba group.
  cnksr2a/117454371 [CNKSR2]/117457993 [CNKSR2] activates braf.
  cnksr2a/117454371 [CNKSR2]/117457993 [CNKSR2] binds samd10a group (samd10a, samd10b, samd12, 117440293 [SAMD10_12]).
  ipo7 activates mapk3/mapk1.
  xpo1a/xpo1b inhibits etv6/etv7.
  siah1 binds tbl1xr1a/tbl1xr1b/tbl1x.
  siah1 activates ube2d4/117464935 [UBE2D].
  rac1a/117451605 [RAC1] activates tnikb/tnika and map3k9.
  tnikb/tnika phosphorylates map3k9 and map3k7/117467728 [MAP3K7].
  tnikb/tnika binds traf6.
  traf6 binds map3k7/117467728 [MAP3K7].
  map3k7/117467728 [MAP3K7] phosphorylates map2k7 and map2k4a/map2k4b.
  map2k4a/map2k4b phosphorylates mapk9 group (mapk9, mapk10, mapk8a, mapk8b).
  mapk9 group phosphorylates jun/june/117462217 [JUN].
  mapk9 group inhibits etv6/etv7 by phosphorylation.
  etv6/etv7 represses expression of bmp4, pfn2b/117462149 [PFN] and dusp10.
  dusp10 inhibits mapk9 group by dephosphorylation.
  map2k7 phosphorylates mapk9 group.
  map3k9 phosphorylates map2k7.
  ppm1ba/ppm1bb inhibits map3k9 and map3k7/117467728 [MAP3K7] by dephosphorylation.
  strn3 group (strn3, strn4, 117451694 [STRN1_3_4], 117459632 [STRN1_3_4]) binds mapk9 group, map2k7 and jun/june/117462217 [JUN].
  jun/june/117462217 [JUN] induces expression of bmp4, pfn2b/117462149 [PFN] and dusp10.
  cyld group (cyld, cyldl, cyld2, cyld3) activates traf6.
  tab2 binds traf6 and map3k7/117467728 [MAP3K7].
  bmp4 activates bmpr1bb/117452519 [BMPR1B]/117452816 [BMPR1B].
  bmpr1bb/117452519 [BMPR1B]/117452816 [BMPR1B] acts indirectly on mapk12b group (mapk12b, mapk14b, mapk12a, mapk14a, mapk13, mapk11, zgc:171775).
  mapk12b group phosphorylates atf2 and mef2aa.
  mapk12b group indirectly induces expression of tbx2b/117458057 [TBX2].
  atf2 induces expression of duox.
  mef2aa induces expression of sod2.

## Genes
  ets1 (117457150): protein C-ets-1 isoform X1 [K02678]
  sos2 (117467966): LOW QUALITY PROTEIN: son of sevenless homolog 2 [K03099]
  traf6 (117463949): TNF receptor-associated factor 6 [K03175; EC 2.3.2.27]
  etv6 (117439077): transcription factor ETV6 isoform X1 [K03211]
  etv7 (117450082): transcription factor ETV7 isoform X1 [K03211]
  117452043: Ras GTPase-activating protein 1 [K04352]
  egfra (117462222): epidermal growth factor receptor [K04361; EC 2.7.10.1]
  grb2b (117451368): growth factor receptor-bound protein 2b [K04364]
  braf (117468322): serine/threonine-protein kinase B-raf isoform X1 [K04365; EC 2.7.11.1]
  map2k1 (117447861): dual specificity mitogen-activated protein kinase kinase 1 [K04368; EC 2.7.12.2]
  mapk3 (117451293): mitogen-activated protein kinase 3 [K04371; EC 2.7.11.24]
  mapk1 (117451854): mitogen-activated protein kinase 1 [K04371; EC 2.7.11.24]
  117452313: serine/threonine-protein phosphatase 2A catalytic subunit beta isoform [K04382; EC 3.1.3.16]
  117454053: serine/threonine-protein phosphatase 2A catalytic subunit alpha isoform-like [K04382; EC 3.1.3.16]
  ppp2cab (117458714): serine/threonine-protein phosphatase 2A catalytic subunit alpha isoform [K04382; EC 3.1.3.16]
  117451605: ras-related C3 botulinum toxin substrate 1-like [K04392]
  rac1a (117464310): ras-related C3 botulinum toxin substrate 1 [K04392]
  tab2 (117440205): TGF-beta-activated kinase 1 and MAP3K7-binding protein 2 isoform X1 [K04404]
  map3k9 (117467282): mitogen-activated protein kinase kinase kinase 9 [K04417; EC 2.7.11.25]
  map3k5 (117439553): mitogen-activated protein kinase kinase kinase 5 isoform X1 [K04426; EC 2.7.11.25]
  si:ch211-1i11.3 (117461107): mitogen-activated protein kinase kinase kinase 5 [K04426; EC 2.7.11.25]
  map3k7 (117439745): mitogen-activated protein kinase kinase kinase 7 isoform X1 [K04427; EC 2.7.11.25]
  117467728: mitogen-activated protein kinase kinase kinase 7-like [K04427; EC 2.7.11.25]
  map3k4 (117459814): mitogen-activated protein kinase kinase kinase 4 isoform X1 [K04428; EC 2.7.11.25]
  map2k4a (117450749): dual specificity mitogen-activated protein kinase kinase 4a isoform X1 [K04430; EC 2.7.12.2]
  map2k4b (117468287): dual specificity mitogen-activated protein kinase kinase 4b [K04430; EC 2.7.12.2]
  map2k7 (117446901): dual specificity mitogen-activated protein kinase kinase 7 isoform X1 [K04431; EC 2.7.12.2]
  mapk9 (117453597): mitogen-activated protein kinase 9 [K04440; EC 2.7.11.24]
  mapk10 (117455943): mitogen-activated protein kinase 10 isoform X1 [K04440; EC 2.7.11.24]
  mapk8a (117459620): mitogen-activated protein kinase 8 isoform X1 [K04440; EC 2.7.11.24]
  mapk8b (117464330): LOW QUALITY PROTEIN: mitogen-activated protein kinase 8 [K04440; EC 2.7.11.24]
  mapk12b (117439284): mitogen-activated protein kinase 12b [K04441; EC 2.7.11.24]
  mapk14b (117446514): mitogen-activated protein kinase 14B isoform X1 [K04441; EC 2.7.11.24]
  mapk12a (117448716): LOW QUALITY PROTEIN: mitogen-activated protein kinase 12 [K04441; EC 2.7.11.24]
  mapk14a (117449171): mitogen-activated protein kinase 14A isoform X1 [K04441; EC 2.7.11.24]
  mapk13 (117449611): mitogen-activated protein kinase 13 [K04441; EC 2.7.11.24]
  zgc:171775 (117449928): STKc_p38 domain-containing protein [K04441; EC 2.7.11.24]
  mapk11 (117468320): mitogen-activated protein kinase 11 [K04441; EC 2.7.11.24]
  jun (117445372): transcription factor AP-1 [K04448]
  june (117455908): LOW QUALITY PROTEIN: junE proto-oncogene, AP-1 transcription factor subunit [K04448]
  117462217: transcription factor AP-1-like [K04448]
  atf2 (117466171): cyclic AMP-dependent transcription factor ATF-2 isoform X1 [K04450]
  ppm1ba (117459538): protein phosphatase 1B [K04461; EC 3.1.3.16]
  ppm1bb (117464454): protein phosphatase 1B [K04461; EC 3.1.3.16]
  tle2b (117445505): groucho [K04497]
  tle2a (117445612): groucho [K04497]
  tle3a (117447964): groucho [K04497]
  117452151: groucho [K04497]
  117452473: groucho [K04497]
  tle3b (117464699): groucho [K04497]
  siah1 (117448570): E3 ubiquitin-protein ligase SIAH1 [K04506; EC 2.3.2.27]
  tbl1xr1a (117445129): F-box-like\/WD repeat-containing protein TBL1XR1a [K04508]
  tbl1xr1b (117462236): F-box-like\/WD repeat-containing protein TBL1XR1b isoform X1 [K04508]
  tbl1x (117466322): F-box-like\/WD repeat-containing protein TBL1X [K04508]
  sod2 (117440303): superoxide dismutase, Fe-Mn family [K04564; EC 1.15.1.1]
  bmp4 (117467331): bone morphogenetic protein 4 [K04662]
  117446643: proto-oncogene tyrosine-protein kinase Src-like isoform X1 [K05704; EC 2.7.10.2]
  src (117449444): proto-oncogene tyrosine-protein kinase Src isoform X1 [K05704; EC 2.7.10.2]
  pfn2b (117445401): profilin-2-like isoform X1 [K05759]
  117462149: profilin-2-like isoform X1 [K05759]
  shc1 (117460302): SHC-transforming protein 1 isoform X1 [K06279]
  ube2d4 (117452144): ubiquitin-conjugating enzyme E2 D4 [K06689; EC 2.3.2.23]
  117464935: ubiquitin-conjugating enzyme E2 D4-like [K06689; EC 2.3.2.23]
  ptpn11b (117449174): tyrosine-protein phosphatase non-receptor type 11 [K07293; EC 3.1.3.48]
  ptpn11a (117455921): tyrosine-protein phosphatase non-receptor type 11 [K07293; EC 3.1.3.48]
  117443731: LOW QUALITY PROTEIN: tyrosine-protein kinase Tec-like [K07364; EC 2.7.10.2]
  kras (117448736): GTPase KRas isoform X1 [K07827]
  zgc:55558 (117450798): GTPase HRas [K07827]
  nr2e1 (117439974): nuclear receptor subfamily 2 group E member 1 [K08545]
  cyld (117441107): ubiquitin carboxyl-terminal hydrolase CYLD [K08601; EC 3.4.19.12]
  cyldl (117445431): ubiquitin carboxyl-terminal hydrolase CYLD [K08601; EC 3.4.19.12]
  cyld2 (117447426): ubiquitin carboxyl-terminal hydrolase CYLD [K08601; EC 3.4.19.12]
  cyld3 (117463969): ubiquitin carboxyl-terminal hydrolase CYLD [K08601; EC 3.4.19.12]
  tnikb (117465545): TRAF2 and NCK interacting kinase b isoform X1 [K08840; EC 2.7.11.1]
  tnika (117468018): TRAF2 and NCK interacting kinase a isoform X1 [K08840; EC 2.7.11.1]
  frk (117440118): tyrosine-protein kinase SRK2 [K08892; EC 2.7.10.2]
  mef2aa (117448547): myocyte enhancer factor 2aa isoform X1 [K09260]
  tbx2b (117457445): T-box transcription factor TBX2b isoform X1 [K10176]
  117458057: T-box transcription factor TBX2b-like [K10176]
  rasa3 (117466362): Ras GTPase-activating protein 3 [K12380]
  duox (117448565): dual oxidase 1 [K13411; EC 1.6.3.1, 1.11.1.-]
  117452519: bone morphogenetic protein receptor type-1B-like [K13578; EC 2.7.11.30]
  117452816: bone morphogenetic protein receptor type-1B-like isoform X1 [K13578; EC 2.7.11.30]
  bmpr1bb (117456067): bone morphogenetic protein receptor, type IBb [K13578; EC 2.7.11.30]
  xpo1a (117450762): exportin-1 [K14290]
  xpo1b (117459560): exportin-1 isoform X1 [K14290]
  ywhaba (117446501): 14-3-3 protein beta/alpha-A [K16197]
  117450013: 14-3-3 protein beta/alpha-1 [K16197]
  ywhaz (117455115): 14-3-3 protein zeta/delta [K16197]
  117460771: 14-3-3 protein beta/alpha-A-like [K16197]
  117467558: 14-3-3 protein beta/alpha-like [K16197]
  spry2 (117459779): protein sprouty homolog 2 [K17383]
  117454371: LOW QUALITY PROTEIN: connector enhancer of kinase suppressor of ras 2 [K17536]
  117457993: connector enhancer of kinase suppressor of ras 2-like isoform X1 [K17536]
  cnksr2a (117465666): connector enhancer of kinase suppressor of ras 2 [K17536]
  strn3 (117441299): striatin 1/3/4 [K17608]
  117451694: striatin 1/3/4 [K17608]
  strn4 (117457141): striatin 1/3/4 [K17608]
  117459632: striatin 1/3/4 [K17608]
  ksr2 (117453187): kinase suppressor of Ras 2 isoform X1 [K18529; EC 2.7.11.1]
  117439976: prospero homeobox protein 1-like [K20211]
  prox3 (117463806): prospero homeobox 3 isoform X1 [K20211]
  dusp10 (117440193): dual specificity protein phosphatase 10 [K20216; EC 3.1.3.16, 3.1.3.48]
  ipo7 (117467494): importin-7 [K20223]
  cica (117455341): protein capicua homolog isoform X1 [K20225]
  cicb (117461159): protein capicua homolog [K20225]
  117440293: sterile alpha motif domain-containing protein 10/12 [K28209]
  samd10a (117442816): sterile alpha motif domain-containing protein 10/12 [K28209]
  samd10b (117448976): sterile alpha motif domain-containing protein 10/12 [K28209]
  samd12 (117454723): sterile alpha motif domain-containing protein 10/12 [K28209]
